Organism: Ureibacillus terrenus. Proteins placed by automatic annotation (unreviewed entries).

Sub-pathway: D-ribose 5-phosphate from beta-D-ribopyranose
Step 1 of 2: D-ribose pyranase (EC 5.4.99.62). Genes: rbsD (FKZ59_00980, A0A540V841)
  beta-D-ribopyranose = beta-D-ribofuranose [RHEA:25432]
Step 2 of 2: ribokinase (EC 2.7.1.15). Genes: rbsK (FKZ59_00985, A0A540V6B2)
  D-ribose + ATP = D-ribose 5-phosphate + ADP + H(+) [RHEA:13697]

Pathway: D-ribose degradation (carbohydrate metabolism) in Ureibacillus terrenus.
